MapMan bin: Redox homeostasis > tocopherol biosynthesis > gamma-tocopherol methyltransferase (VTE4/TMT)
Species: Durio zibethinus
Database: MapMan bin assignment (PLAZA 5.0)
Identifier: 10.6.6
Parent bin: Redox homeostasis > tocopherol biosynthesis

Genes assigned to this bin (3):
- Duzib177G0347
- Duzib177G0459
- Duzib106G1724
